# A6JSX7
Organism: Rattus norvegicus (translated from human by orthology)
Identifier: A6JSX7

Regulation collected from pathway and interaction resources:
Signalling regulators without a cited paper, each inhibits A6JSX7: A6JSX9 [CellChatDB-cofactors]
Cebpb (CCAAT/enhancer-binding protein beta) induces transcription of A6JSX7 [CytReg; PMID 26066982]